Lignin biosynthesis in Arabidopsis thaliana

Organism: Arabidopsis thaliana. PlantSEED functional roles with their genes and reactions.

Phenylalanine ammonia-lyase (EC 4.3.1.24) [cytosol]
  genes: PAL2 (AT3G53260), PAL4 (AT3G10340), PAL3 (AT5G04230), PAL1 (AT2G37040)
  L-Phenylalanine <=> NH3 + (E)-Cinnamate
  L-Tyrosine => NH3 + 4-Coumarate
  references: PMID 28392421
Trans-cinnamate 4-monooxygenase (EC 1.14.13.11) [endoplasmic reticulum, cytosol]
  genes: C4H (AT2G30490)
  NADPH + O2 + H+ + (E)-Cinnamate => H2O + NADP + 4-Coumarate
4-coumarate--CoA ligase (EC 6.2.1.12) [cytosol]
  genes: 4CL2 (AT3G21240), 4CL1 (AT1G51680), 4CL3 (AT1G65060), 4CL5 (AT3G21230)
  ATP + CoA + Ferulate <=> PPi + AMP + Feruloyl-CoA
  ATP + CoA + Caffeate <=> PPi + AMP + Caffeoyl-CoA
  ATP + CoA + 4-Coumarate <=> PPi + AMP + 4-Coumaroyl-CoA
  ATP + CoA + (E)-Cinnamate <=> PPi + AMP + Cinnamoyl-CoA
  references: PMID 25016610
Chalcone synthase (EC 2.3.1.74) [nucleus, endoplasmic reticulum, cytosol]
  genes: TT4 (AT5G13930)
  3 H+ + 3 Malonyl-CoA + 4-Coumaroyl-CoA => 4 CoA + 3 CO2 + Isosalipurpol
5-O-(4-coumaroyl)-D-quinate/shikimate 3'-hydroxylase (EC 1.14.13.36) [endoplasmic reticulum, cytosol]
  genes: CYP98A3 (AT2G40890)
  NADPH + O2 + H+ + 4-Coumarate => H2O + NADP + Caffeate
  NADPH + O2 + H+ + p-Coumaroyl quinic acid => H2O + NADP + Chlorogenate
  NADPH + O2 + H+ + 4-Coumaroylshikimate => H2O + NADP + caffeoylshikimate
Caffeoyl-CoA O-methyltransferase (EC 2.1.1.104) [cytosol]
  genes: CCOAMT (AT1G67980), CCoAOMT1 (AT4G34050), AT4G26220
  S-Adenosyl-L-methionine + Caffeoyl-CoA <=> S-Adenosyl-homocysteine + H+ + Feruloyl-CoA
Tyramine N-feruloyltransferase (EC 2.3.1.110) [cytosol]
  genes: AT2G39020
  Feruloyl-CoA + Tyramine <=> CoA + H+ + N-Feruloyltyramine
Extradiol ring-cleavage dioxygenase [caffealdehyde, other] (EC 1.13.-.-) [cytosol]
  genes: LigB (AT4G15093)
  O2 + L-Dopa => H+ + 4-(L-Alanin-3-yl)-2-hydroxy-cis,cis-muconate 6-semialdehyde
Flavonoid 3'-monooxygenase (EC 1.14.13.21) [cytosol, endoplasmic reticulum]
  genes: TT7 (AT5G07990)
  NADPH + O2 + H+ + Naringenin => H2O + NADP + Eriodictyol
  NADPH + O2 + H+ + Naringenin => H2O + NADP + Eriodictyol
Cinnamyl alcohol dehydrogenase/reductase (EC 1.1.1.195) [cell wall, cytosol]
  genes: CAD3 (AT2G21890), ELI3-2 (AT4G37990), CAD9 (AT4G39330), CAD2 (AT2G21730), ELI3-1 (AT4G37980), ATCAD4 (AT3G19450), CAD6 (AT4G37970), CAD5 (AT4G34230), CAD1 (AT1G72680)
  NADP + Coniferol <=> NADPH + H+ + Ferulaldehyde
  NADPH + H+ + p-Coumaraldehyde <=> NADP + p-Coumaryl alcohol
  NADPH + H+ + Sinapaldehyde <=> NADP + Sinapyl alcohol
  references: PMID 11038530, PMID 7638158, PMID 14996219, PMID 20829305, PMID 7630954, PMID 11038530, PMID 7638158, PMID 10579494, PMID 12805615, PMID 1643282, PMID 16633561, PMID 19267902, PMID 20078778, PMID 7870825, PMID 9526508, PMID 1643282, PMID 16633561, PMID 17287892, PMID 20078778, PMID 20829305, PMID 23296200, PMID 10579494, PMID 8219046
Cinnamoyl-CoA reductase (EC 1.2.1.44) [cytosol]
  genes: CCR2 (AT1G80820), CCR1 (AT1G15950)
  NADPH + H+ + 4-Coumaroyl-CoA <=> NADP + CoA + p-Coumaraldehyde
  NADP + CoA + Ferulaldehyde <=> NADPH + H+ + Feruloyl-CoA
Coniferyl-alcohol and sinapyl-alcohol glucosyltransferase (EC 2.4.1.111) [cytosol]
  genes: UGT72E1 (AT3G50740), UGT72E2 (AT5G66690)
  UDP-glucose + Dihydroconiferyl alcohol => UDP + H+ + dihydroconiferyl alcohol glucoside
  UDP-glucose + Sinapaldehyde => UDP + H+ + sinapaldehyde glucoside
  UDP-glucose + Ferulaldehyde => UDP + H+ + coniferaldehyde glucoside
  UDP-glucose + Sinapyl alcohol => UDP + H+ + Syringin
  UDP-glucose + Coniferol => UDP + H+ + Coniferin
Shikimate O-hydroxycinnamoyltransferase (EC 2.3.1.133) [cytosol]
  genes: HCT (AT5G48930)
  Quinate + Caffeoyl-CoA <=> CoA + Chlorogenate
  4-Coumaroyl-CoA + Shikimate <=> CoA + 4-Coumaroylshikimate
  CoA + caffeoylshikimate <=> Caffeoyl-CoA + Shikimate
  CoA + p-Coumaroyl quinic acid => 4-Coumaroyl-CoA + Quinate
Coniferin beta-glucosidase (EC 3.2.1.126) [cytosol]
  genes: none assigned
  beta-D-Glucose + Coniferol => H2O + Coniferin
Peroxidase (EC 1.11.1.7) [cell wall, cytosol]
  genes: AT2G41480, AT4G16270, AT3G32980, AT5G66390, AT1G44970, Prx37 (AT4G08770), AT5G51890, AT1G71695, AT5G47000, AT2G18980, AT5G19890, AT1G49570, RCI3 (AT1G05260), AT5G58400, AT4G31760, AT3G01190, AT4G36430, AT1G77100, AT5G64120, AT5G39580, AT2G38390, AT1G05250, AT1G05240, AT3G03670, AT3G50990, PRX52 (AT5G05340), AT4G11290, AT3G49960, PER4 (AT1G14540), AT2G18150, AT2G24800, AT4G08780, AT1G14550, AT2G38380, AT2G18140, AT4G33420, PRXCA (AT3G49110), AT4G25980, AT5G06730, AT1G68850, AT5G58390, AT2G39040, AT2G35380, AT5G17820, AT5G64100, AT3G21770, PA2 (AT5G06720), AT5G64110, AT5G19880, PRXCB (AT3G49120), AT5G15180, RHS19 (AT5G67400), AT4G37530, AT4G30170, AT5G14130, PER64 (AT5G42180), AT4G26010, AT4G37520
  H2O2 + Phenolic-Donors <=> 2 H2O + 2 Phenoxyl-rad-of-phenolic-donors
trans-cinnamate 2-monooxygenase (EC 1.14.13.14) [cytosol]
  genes: none assigned
  NADPH + O2 + H+ + (E)-Cinnamate => H2O + NADP + trans-2-Hydroxycinnamate
Caffeic-o-methyltransferase (EC 2.1.1.68) [cytosol]
  genes: none assigned
  S-Adenosyl-L-methionine + 5-Hydroxyconiferaldehyde <=> S-Adenosyl-homocysteine + H+ + Sinapaldehyde
  S-Adenosyl-L-methionine + Caffeate <=> S-Adenosyl-homocysteine + H+ + Ferulate
  S-Adenosyl-L-methionine + 5-Hydroxyferulate <=> S-Adenosyl-homocysteine + H+ + Sinapate
Ferulate-5-hydroxylase (EC 1.14.13.-) [endoplasmic reticulum, cytosol]
  genes: FAH1 (AT4G36220)
  NADPH + O2 + H+ + Ferulaldehyde => H2O + NADP + 5-Hydroxyconiferaldehyde
  NADPH + O2 + H+ + Ferulate => H2O + NADP + 5-Hydroxyferulate

Class: Cell wall

MetaCyc pathways covered: coniferin metabolism; free phenylpropanoid acid biosynthesis; phenylpropanoid biosynthesis; monolignol glucosides biosynthesis